# Sulfur metabolism - Bacillus paramycoides JYZ-SD5
KEGG pathway bpay00920
Organism: Bacillus paramycoides JYZ-SD5 (Prokaryotes > Bacteria > Bacilli > Caryophanales)
Genes are placed on KEGG's reference pathway by orthology. The organism may not use every step.
Only part of this genome's gene assignments is listed here.
Class: Metabolism > Energy metabolism

[Reactions]
* Adenylyl sulfate => 3'-Phosphoadenylyl sulfate. ATP + Adenylyl sulfate <=> ADP + 3'-Phosphoadenylyl sulfate (R00509, EC 2.7.1.25). Catalysed by adenylylsulfate kinase: cysC (AAG068_07180).
* L-Serine => O-Acetyl-L-serine. L-Serine + Acetyl-CoA <=> O-Acetyl-L-serine + CoA (R00586, EC 2.3.1.30). Catalysed by serine O-acetyltransferase: cysE (AAG068_00560).
